1585976.5 (emmamglass/ProbioticsAndWomensHealth): Streptomycin biosynthesis
Organism: Bergeyella cardium
5 reactions and 9 genes.
The model file names no subsystems; reactions are grouped by the subsystem or pathway that their identifiers have in BiGG, VMH, KEGG or MetaCyc, so a group may be only a fragment of its pathway.
Identifiers like bcad:DBX24_06505 are KEGG genes, often of other species, which seem to stand in for this genome's matching genes.

1. Dttp:Alpha-D-Glucose-1-Phosphate Thymidylyltransferase (rxn33715_c), EC 2.7.7.24
   Glucose-1-phosphate + TTP <-> dTDPglucose + PPi  (cytosol)
   Genes: bcad:DBX24_06505 or laj:A0128_02105 or bcad:DBX24_06350 or xyl:ET495_09035

2. Dtdp-Glucose 4,6-Dehydratase (rxn33182_c), EC 4.2.1.46
   dTDPglucose -> H2O + dTDP-4-oxo-6-deoxy-D-glucose  (cytosol)
   Genes: bcad:DBX24_06500

3. dTDP-4-dehydro-6-deoxy-D-glucose 3,5-epimerase (rxn02000_c), EC 5.1.3.13
   dTDP-4-oxo-6-deoxy-D-glucose <-> dTDP-4-oxo-L-rhamnose  (cytosol)
   Genes: bcad:DBX24_06495 or lib:E4T55_12895

4. Dtdp-4-Dehydrorhamnose Reductase (rxn32259_c), EC 1.1.1.133
   dTDP-4-oxo-L-rhamnose + NADPH + H+ <-> dTDP-rhamnose + NADP  (cytosol)
   Genes: bcad:DBX24_03335

5. Hexokinase (rxn34232_c), EC 2.7.1.1, 2.7.1.2
   D-Glucose + ATP <-> ADP + H+ + D-glucose-6-phosphate  (cytosol)
   Genes: bcad:DBX24_00835

Genes: bcad:DBX24_06505, laj:A0128_02105, bcad:DBX24_06350, xyl:ET495_09035, bcad:DBX24_03335, bcad:DBX24_00835, bcad:DBX24_06500, bcad:DBX24_06495, lib:E4T55_12895